Organism: Chitinophaga fulva. Proteins placed by automatic annotation (unreviewed entries).

Member: 3-deoxy-8-phosphooctulonate synthase (EC 2.5.1.55). Genes: kdsA (HHL17_10180, A0A848GNQ1)
  D-arabinose 5-phosphate + phosphoenolpyruvate + H2O = 3-deoxy-alpha-D-manno-2-octulosonate-8-phosphate + phosphate [RHEA:14053]

Pathway: lipopolysaccharide biosynthesis (bacterial outer membrane biogenesis) in Chitinophaga fulva.
